CSPG4
Organism: Homo sapiens
Evidence: text mining, prediction, high-throughput screens or automatic expansion of pathway diagrams; not curated as such by hand
Identifier: Q6UVK1
Protein name: Chondroitin sulfate proteoglycan 4

Text-mined or predicted regulation:
- MAPK1 (Mitogen-activated protein kinase 1) acts on CSPG4 [RLIMS-P; PMID 17591920]
- Transcription factors without a cited paper, each regulates transcription of CSPG4: CEBPA, CTCF, ESR1, FOXA1, MITF, STAT1, TFAP2C [PAZAR, DoRothEA confidence D]; EP300, FOS, JUN [ENCODE-distal]; HNF4A [HOCOMOCO, PAZAR, DoRothEA confidence C]
- Phosphorylation at Thr2310 by MAPK1 [RLIMS-P; PMID 17591920]